# RNA biosynthesis > RNA polymerase II-dependent transcription > RNA polymerase-II phosphorylation/dephosphorylation > CTDK-I protein kinase complex

Organism: Sorghum bicolor
Source: MapMan bin assignment (PLAZA 5.0)

RNA biosynthesis > RNA polymerase II-dependent transcription > RNA polymerase-II phosphorylation/dephosphorylation > CTDK-I protein kinase complex > catalytic component CDKC-1/CTK1 (3):
LOC8076846, LOC8077891, Sobic.001G107500

RNA biosynthesis > RNA polymerase II-dependent transcription > RNA polymerase-II phosphorylation/dephosphorylation > CTDK-I protein kinase complex > T-class cyclin regulatory component (4):
LOC8064072 LOC8070784 LOC8071073 LOC8082147

Identifier: 15.3.2.1
Parent bin: RNA biosynthesis > RNA polymerase II-dependent transcription > RNA polymerase-II phosphorylation/dephosphorylation
Child terms with annotated genes: RNA biosynthesis > RNA polymerase II-dependent transcription > RNA polymerase-II phosphorylation/dephosphorylation > CTDK-I protein kinase complex > catalytic component CDKC-1/CTK1 (3); RNA biosynthesis > RNA polymerase II-dependent transcription > RNA polymerase-II phosphorylation/dephosphorylation > CTDK-I protein kinase complex > T-class cyclin regulatory component (4)
